D-gluconate degradation in Erythranthe guttata

Class: Carbohydrate acid metabolism. Proteins placed by automatic annotation (unreviewed entries).

Member: gluconokinase (EC 2.7.1.12). Genes: MIMGU_mgv1a014971mg (A0A022PY77)
  D-gluconate + ATP = 6-phospho-D-gluconate + ADP + H(+) [RHEA:19433]
